# Ascorbate and aldarate metabolism - Paracoccus fistulariae
KEGG pathway pfis00053
Organism: Paracoccus fistulariae (Prokaryotes > Bacteria > Alphaproteobacteria > Paracoccus)
Genes are placed on KEGG's reference pathway by orthology. The organism may not use every step.
Only part of this genome's gene assignments is listed here.
Class: Metabolism > Carbohydrate metabolism

Reactions
- UDP-glucose => UDP-glucuronate. UDP-glucose + H2O + 2 NAD+ <=> UDP-glucuronate + 2 NADH + 2 H+ (R00286, EC 1.1.1.22). Catalysed by UDPglucose 6-dehydrogenase: JHX87_05685.
- D-Glucuronolactone <=> D-Glucarate. D-Glucuronolactone + NAD+ + 2 H2O <=> D-Glucarate + NADH + H+ (R02957, EC 1.2.1.3). Catalysed by aldehyde dehydrogenase (NAD+): JHX87_02985, JHX87_13230, JHX87_15040.
- 2,5-Dioxopentanoate <=> 2-Oxoglutarate. 2,5-Dioxopentanoate + NADP+ + H2O <=> 2-Oxoglutarate + NADPH + H+ (R00264, EC 1.2.1.3). Catalysed by aldehyde dehydrogenase (NAD+): JHX87_02985, JHX87_13230, JHX87_15040.
